Organism: Trichinella zimbabwensis. Proteins placed by automatic annotation (unreviewed entries).

Sub-pathway: selenocysteinyl-tRNA(Sec) from L-seryl-tRNA(Sec) (archaeal/eukaryal route)
Step 2 of 2: O-phospho-L-seryl-tRNA(Sec):L-selenocysteinyl-tRNA synthase (EC 2.9.1.2). Genes: SEPSECS (T11_13809, A0A0V1HRN1)
  O-phospho-L-seryl-tRNA(Sec) + selenophosphate + H2O = L-selenocysteinyl-tRNA(Sec) + 2 phosphate [RHEA:25041]

Pathway: selenocysteinyl-tRNA(Sec) biosynthesis (aminoacyl-trna biosynthesis) in Trichinella zimbabwensis.
